# Nucleocytoplasmic transport - Infirmifilum uzonense
KEGG pathway thf03013
Organism: Infirmifilum uzonense (Prokaryotes > Archaea > Thermoproteota > Infirmifilum)
Projected from a reference pathway through KEGG orthologs, so not all of it need apply to this organism.
Class: Genetic Information Processing > Translation

[Genes]
* MA03_00780: hypothetical protein [K03231]
* tuf (MA03_05915): elongation factor 1-alpha [K03231]
* MA03_07810: hypothetical protein [K07562]
